Organism: Sphingomonas ginsenosidimutans. Proteins placed by automatic annotation (unreviewed entries).

Sub-pathway: CDP-diacylglycerol from sn-glycerol 3-phosphate
Step 3 of 3: phosphatidate cytidylyltransferase (EC 2.7.7.41). Genes: COA17_15130 (A0A2A4HT32)
  a 1,2-diacyl-sn-glycero-3-phosphate + CTP + H(+) = a CDP-1,2-diacyl-sn-glycerol + diphosphate [RHEA:16229]

Pathway: CDP-diacylglycerol biosynthesis (phospholipid metabolism) in Sphingomonas ginsenosidimutans.
